Polycyclic aromatic hydrocarbon degradation - Sphaerotilus microaerophilus
KEGG pathway smio00624
Organism: Sphaerotilus microaerophilus (Prokaryotes > Bacteria > Betaproteobacteria > Sphaerotilus)
Projected from a reference pathway through KEGG orthologs, so not all of it need apply to this organism.
Class: Metabolism > Xenobiotics biodegradation and metabolism

Reactions
Phthalate => cis-4,5-Dihydroxycyclohexa-1(6),2-diene-1,2-dicarboxylate. Phthalate + Oxygen + NADH + H+ <=> cis-4,5-Dihydroxycyclohexa-1(6),2-diene-1,2-dicarboxylate + NAD+ (R03630, EC 1.14.12.7). Catalysed by phthalate 4,5-dioxygenase: CATMQ487_34500.
3,4-Dihydroxybenzoate => 4-Carboxy-2-hydroxymuconate semialdehyde. 3,4-Dihydroxybenzoate + Oxygen <=> 4-Carboxy-2-hydroxymuconate semialdehyde (R01632, EC 1.13.11.8). Catalysed by protocatechuate 4,5-dioxygenase, alpha chain: CATMQ487_08070, CATMQ487_08200; protocatechuate 4,5-dioxygenase, beta chain: pcaH_1 (CATMQ487_08080), pcaH_2 (CATMQ487_08210).
